Organism: Zoysia japonica ssp. nagirizaki
Source: MapMan bin assignment (PLAZA 5.0)

Genes assigned to this bin (1):
- Zjn_sc00045.1.g02680.1.sm.mkhc

MapMan bin: Protein homeostasis > autophagy > initiation complex > multifunctional scaffold component ATG11
Identifier: 19.3.1.3
Parent bin: Protein homeostasis > autophagy > initiation complex
